Organism: Prasinoderma coloniale
Source: MapMan bin assignment (PLAZA 5.0)

Factor (1):
PRCOL_00000652

Factor (1):
PRCOL_00000431

Factor (1):
PRCOL_00002035

MapMan bin: RNA biosynthesis > RNA polymerase II-dependent transcription > RNA polymerase-II assembly and nuclear import
Identifier: 15.3.1
Parent bin: RNA biosynthesis > RNA polymerase II-dependent transcription
Child terms with annotated genes: RNA biosynthesis > RNA polymerase II-dependent transcription > RNA polymerase-II assembly and nuclear import > assembly factor (RPAP3) (1); RNA biosynthesis > RNA polymerase II-dependent transcription > RNA polymerase-II assembly and nuclear import > nuclear import factor (GPN1/QQT2) (1); RNA biosynthesis > RNA polymerase II-dependent transcription > RNA polymerase-II assembly and nuclear import > nuclear import factor (GPN3) (1)
